TCA cycle (plant)

Organism: Cyanidioschyzon merolae
Source: Plant Reactome R-CME-1119533; GO: tricarboxylic acid cycle (GO:0006099)

Inferred computationally, by protein orthology, from the curated rice pathway; names of forms and residue numbers follow that pathway's proteins.

Parent pathway: Generation of precursor metabolites and energy

Steps, following the curated links (steps without a link are placed after those that make their inputs):

1. isocitrate + NAD+ => 2-oxoglutarate + CO2 + NADH + H+
Inputs: ISCIT + NAD+
Outputs: 2OG + CO2 + NADH + H+
Takes place in: mitochondrial matrix
Enzyme or catalyst: IDH (NAD) complex, isocitrate dehydrogenase (NAD+) activity (EC 1.1.1.41)
Where:
  ISCIT = D-threo-isocitrate(3-)
  2OG = 2-oxoglutarate(2-)
  IDH (NAD) complex = complex of CYME_CMT412C, CYME_CMS272C
Leads to: step 2

2. 2-oxoglutarate + coA-SH + NAD+ => succinyl-CoA + CO2 + NADH + H+
Inputs: 2OG + CoA-SH + NAD+
Outputs: SUCC-CoA + CO2 + NADH + H+
Takes place in: mitochondrial matrix
Enzyme or catalyst: OGDH complex, obsolete oxoglutarate dehydrogenase (NAD+) activity (EC 1.2.1.105)
Where:
  CoA-SH = coenzyme A(4-)
  SUCC-CoA = succinyl-CoA(5-)
  OGDH complex = complex of CYME_CMF068C, CYME_CMJ055C, LPDE3-1 (LOC_OS01G22520.1) (CYME_CMM299C)
Leads to: step 3

3. succinyl-CoA + ADP + orthophosphate => succinate + ATP + CoA-SH
Inputs: SUCC-CoA + ADP + Pi
Outputs: SUCCA + ATP + CoA-SH
Takes place in: mitochondrial matrix
Enzyme or catalyst: SCS dimer, succinate-CoA ligase (ADP-forming) activity (EC 6.2.1.5)
Where:
  SUCCA = succinate(2-)
  SCS dimer = complex of CYME_CMH132C, CYME_CMT209C
Leads to: step 4

4. succinate + ubiquinone => fumarate + ubiquinol
Inputs: SUCCA [mitochondrial matrix] + CoQ [mitochondrial inner membrane]
Outputs: FUMA [mitochondrial matrix] + QH2 [mitochondrial inner membrane]
Enzyme or catalyst: SDH complex [mitochondrial inner membrane], succinate dehydrogenase (quinone) activity (EC 1.3.5.1)
Where:
  CoQ = coenzyme Q10
  FUMA = fumarate(2-)
  QH2 = ubiquinol
  SDH complex = complex of CYME_CMT582C, CMW002C, Ghost homologue of SDH3 subunits, Ghost homologue of SDH4 (LOC_Os01g70980)
Leads to: step 5

5. fumarate + H2O <=> malate
Inputs: FUMA + H2O
Outputs: MAL
Takes place in: mitochondrial matrix
Enzyme or catalyst: CYME_CMD058C, fumarate hydratase activity (EC 4.2.1.2)
Where:
  MAL = (S)-malate(2-)
Leads to: step 6

6. MAL [mitochondrial matrix]->PYR [mitochondrial matrix]
Inputs: MAL + NAD+
Outputs: PYR + NADH + H+ + CO2
Takes place in: mitochondrial matrix
Enzyme or catalyst: CYME_CMJ051C, malate dehydrogenase (decarboxylating) (NAD+) activity (EC 1.1.1.39)
Where:
  PYR = pyruvate

7. oxaloacetate + acetyl-CoA + H2O => citrate + CoA-SH
Inputs: OA + Ac-CoA + H2O
Outputs: CIT + CoA-SH
Takes place in: mitochondrial matrix
Enzyme or catalyst: CYME_CMQ191C, obsolete citrate (Si)-synthase activity (EC 2.3.3.1)
Where:
  OA = oxaloacetate(2-)
  Ac-CoA = acetyl-CoA(4-)
  CIT = citrate(3-)
Follows, from another pathway: pyruvate + CoA-SH + NAD+ => acetyl-CoA + CO2 + NADH + H+ (in Mitochondrial pyruvate metabolism)

Participating genes (12): CMW002C, CYME_CMD058C, CYME_CMF068C, CYME_CMH132C, CYME_CMJ051C, CYME_CMJ055C, CYME_CMM299C, CYME_CMQ191C, CYME_CMS272C, CYME_CMT209C, CYME_CMT412C, CYME_CMT582C